L-histidine degradation into L-glutamate in Paranoxybacillus vitaminiphilus

Class: Amino-acid degradation. Proteins placed by automatic annotation (unreviewed entries).

Sub-pathway: N-formimidoyl-L-glutamate from L-histidine
Step 3 of 3: imidazolonepropionase (EC 3.5.2.7). Genes: hutI (B0I26_1433, A0A327XZ68)
  4-imidazolone-5-propanoate + H2O = N-formimidoyl-L-glutamate [RHEA:23660]
